EMBL GEMs Psychroserpens damuponensis JCM 17632: Transport, Outer Membrane
Organism: Psychroserpens damuponensis JCM 17632
14 reactions and 6 genes.
The model file names no subsystems; reactions are grouped by the subsystem or pathway that their identifiers have in BiGG, VMH, KEGG or MetaCyc, so a group may be only a fragment of its pathway.

1. 1,4-alpha-D-glucan transport via diffusion (extracellular to periplasm) irreversible (14GLUCANtexi), EC 2.4.1.161
   1,4-alpha-D-glucan [extracellular space] → 1,4-alpha-D-glucan [periplasm]

2. 3-methylbutanoic acid transport via diffusion (extracellular to periplasm) (3MBtex)
   3-Methylbutanoic acid [extracellular space] ⇌ 3-Methylbutanoic acid [periplasm]
   Genes: WP_040279496.1 or WP_040280601.1

3. Arsenate transporter (extracellular to periplasm) (ASO4tex)
   Arsenate [extracellular space] ⇌ Arsenate [periplasm]
   Genes: WP_040279496.1 or WP_040280601.1

4. Butanol transport via diffusion (extracellular to periplasm) (BTOHtex)
   Butanol [extracellular space] ⇌ Butanol [periplasm]
   Genes: WP_040279496.1 or WP_040280601.1

5. Catechol transport via diffusion  extracellular to periplasm (CATECHOLtex)
   Catechol [extracellular space] ⇌ Catechol [periplasm]

6. Guanine transport via diffusion (extracellular to periplasm) (GUAtex)
   Guanine [extracellular space] ⇌ Guanine [periplasm]
   Genes: WP_040279496.1 or WP_040280601.1

7. KDO(2)-lipid IV A transport via vector (periplasm to extracellular) (K2L4Atex)
   KDO(2)-lipid IV(A) [periplasm] → KDO(2)-lipid IV(A) [extracellular space]

8. Oxalate:Formate antiporter (extracellular to periplasm) (OXFOtex)
   Oxalate [extracellular space] ⇌ Oxalate [periplasm]
   Genes: WP_040279496.1 or WP_040280601.1

9. Protoheme transport irreversible out via diffusion (periplasm to extracellular) (PHEMEtiex)
   Protoheme [periplasm] → Protoheme [extracellular space]

10. Toluene  outer membrane porin transport (TOLtex)
   Toluene [extracellular space] ⇌ Toluene [periplasm]
   Genes: WP_040279496.1 or WP_040280601.1

11. Novobiocin transport via diffusion (extracellular to periplasm) (NOVBCNtex)
   Novobiocin [extracellular space] ⇌ Novobiocin [periplasm]
   Genes: none (spontaneous)

12. Novobiocin transport via TolC system (NOVBCNtpp)
   H+ [periplasm] + Novobiocin [periplasm] → H+ [cytosol] + Novobiocin [extracellular space]
   Genes: (WP_040278314.1 and WP_040279735.1 and WP_040279736.1) or (WP_040278314.1 and WP_040279736.1 and WP_040281736.1)

13. Rifampin transport via diffusion (extracellular to periplasm) (RFAMPtex)
   Rifampin [extracellular space] ⇌ Rifampin [periplasm]
   Genes: none (spontaneous)

14. Rifampin transport via TolC system (RFAMPtpp)
   H+ [periplasm] + Rifampin [periplasm] → H+ [cytosol] + Rifampin [extracellular space]
   Genes: (WP_040278314.1 and WP_040279735.1 and WP_040279736.1) or (WP_040278314.1 and WP_040279736.1 and WP_040281736.1)